CXCR6: predicted functional interactions
Reactome functional interaction network. Organism: Homo sapiens.

- CXCR6 has a predicted functional interaction (classifier score) with ARHGAP9 (0.89), BIN2 (0.92), CCL5 (0.90), CCR2 (0.90), CCR4 (0.96), CCR5 (0.95), CCR8 (0.92), CD2 (0.93), CD3E (0.93), CD48 (0.90), CD53 (0.91), CD8A (0.93), CD96 (0.90), CST7 (0.90), CTLA4 (0.93), CXCR3 (0.93), DOCK2 (0.91), FASLG (0.93), GBP5 (0.89), GPR171 (0.96), GPR174 (0.94), GPR18 (0.93), GPR65 (0.90), GZMA (0.92), ICOS (0.95), IL12RB1 (0.92), IL2RB (0.89), IL2RG (0.89), ITK (0.93), LCP2 (0.92), LY9 (0.90), NCKAP1L (0.89), P2RY10 (0.94), PTPN7 (0.89), PTPRC (0.92), RHOH (0.89), SIT1 (0.93), SLA (0.89), SLAMF1 (0.92), SLAMF6 (0.92), SLAMF7 (0.90), SLAMF8 (0.88), SPN (0.89), TLR8 (0.89), TRAT1 (0.90), TRBC1 (0.93), TRBV7-9 (0.90), TRGC2 (0.89), WAS (0.89), ZAP70 (0.92).